Organism: Homo sapiens
Evidence: text mining, prediction, high-throughput screens or automatic expansion of pathway diagrams; not curated as such by hand

Text-mined or predicted regulation:
1. RUNX1 (Runt-related transcription factor 1) regulates transcription of [this gene product] [PAZAR, DoRothEA confidence D; PMID 20019798]
2. Transcription factors without a cited paper, each regulates transcription of [this gene product]: AR, E2F1, EGR1, ETS1, FOXA1, FOXP1, HNF4A, PRDM14, STAT1, TFAP2C, TP53 [PAZAR, DoRothEA confidence D]; BMAL1, SETDB1 [ReMap, DoRothEA confidence D]; CTCF [HOCOMOCO, JASPAR, PAZAR, DoRothEA confidence C]; MYC [ENCODE-proximal]

Target: ARHGAP39
Identifier: Q9C0H5
Protein name: Rho GTPase-activating protein 39